Organism: Neoundibacterium piscinae. Proteins placed by automatic annotation (unreviewed entries).

Sub-pathway: phosphatidylethanolamine from CDP-diacylglycerol
Step 2 of 2: phosphatidylserine decarboxylase (EC 4.1.1.65). Genes: psd (EJG51_015395, A0A6M4A8B8)
  a 1,2-diacyl-sn-glycero-3-phospho-L-serine + H(+) = a 1,2-diacyl-sn-glycero-3-phosphoethanolamine + CO2 [RHEA:20828]

Pathway: phosphatidylethanolamine biosynthesis (phospholipid metabolism) in Neoundibacterium piscinae.
